Biotin biosynthesis in Candidatus Hakubella thermalkaliphila

Class: Cofactor biosynthesis. Proteins placed by automatic annotation (unreviewed entries).

Member: 8-amino-7-oxononanoate synthase (EC 2.3.1.47). Genes: HKBW3S33_01050 (A0A6V8NZA3)
  6-carboxyhexanoyl-[ACP] + L-alanine + H(+) = (8S)-8-amino-7-oxononanoate + holo-[ACP] + CO2 [RHEA:42288]
